Plant reproduction > fertilization > karyogamy factor (GEX1)
Lotus japonicus, MapMan bin assignment (MapMan store resource 543)

Identifier: 28.3.6
Parent bin: Plant reproduction > fertilization

Genes assigned to this bin (2):
- lotjagi2g1v0409800
- lotjagi5g1v0016900
